AMP biosynthesis via salvage pathway in Kiloniella spongiae

Class: Purine metabolism. Proteins placed by automatic annotation (unreviewed entries).

Sub-pathway: AMP from ADP
Step 1 of 1: adenylate kinase (EC 2.7.4.3). Genes: adk (WH96_08800, A0A0H2MX03)
  AMP + ATP = 2 ADP [RHEA:12973]

Sub-pathway: AMP from adenine
Step 1 of 1: adenine phosphoribosyltransferase (EC 2.4.2.7). Genes: apt (WH96_19275, A0A0H2M9G2)
  AMP + diphosphate = 5-phospho-alpha-D-ribose 1-diphosphate + adenine [RHEA:16609]
